7,8-dihydroneopterin triphosphate biosynthesis in Upupa epops

Class: Cofactor biosynthesis. Proteins placed by automatic annotation (unreviewed entries).

Sub-pathway: 7,8-dihydroneopterin triphosphate from GTP
Step 1 of 1: GTP cyclohydrolase I (EC 3.5.4.16). Genes: Gch1 (UPUEPO_R01856, A0A7K6B4D1)
  GTP + H2O = 7,8-dihydroneopterin 3'-triphosphate + formate + H(+) [RHEA:17473]
